Organism: Aspergillus eucalypticola CBS 122712. Proteins placed by automatic annotation (unreviewed entries).

Other members. Genes: BO83DRAFT_373503 (A0A317UKD5), BO83DRAFT_347086 (A0A317UU24), BO83DRAFT_381320 (A0A317UV38), BO83DRAFT_149981 (A0A317UVH7), BO83DRAFT_429744 (A0A317UZ50), BO83DRAFT_319803 (A0A317V0I5), BO83DRAFT_429862 (A0A317V2I7), BO83DRAFT_342064 (A0A317V3D7), BO83DRAFT_339875 (A0A317VD84), BO83DRAFT_315038 (A0A317VDS8), BO83DRAFT_337933 (A0A317VG91), BO83DRAFT_408308 (A0A317VGL3), BO83DRAFT_359737 (A0A317VQ30), BO83DRAFT_236402 (A0A317VTM9), BO83DRAFT_415792 (A0A317VYC0), BO83DRAFT_396331 (A0A317W1K4), BO83DRAFT_331915 (A0A317W1P5), BO83DRAFT_405745 (A0A317W3G6), BO83DRAFT_433722 (A0A317WGH2), BO83DRAFT_374569 (A0A317WIY9)

Pathway: glycosylphosphatidylinositol-anchor biosynthesis (glycolipid biosynthesis) in Aspergillus eucalypticola CBS 122712.
